Organism: Bartonella schoenbuchensis m07a. Proteins placed by automatic annotation (unreviewed entries).

Sub-pathway: alpha-ribazole from 5,6-dimethylbenzimidazole
Step 1 of 2: nicotinate-nucleotide--dimethylbenzimidazole phosphoribosyltransferase (EC 2.4.2.21). Genes: cobT1 (m07a_05760, N6VEL7)
  5,6-dimethylbenzimidazole + nicotinate beta-D-ribonucleotide = alpha-ribazole 5'-phosphate + nicotinate + H(+) [RHEA:11196]

Pathway: alpha-ribazole biosynthesis (nucleoside biosynthesis) in Bartonella schoenbuchensis m07a.
